One subsystem of EMBL GEMs Methylocystis rosea SV97, a genome-scale metabolic model of Methylocystis rosea SV97: 13 reactions and 12 genes.
The model file names no subsystems; reactions are grouped by the subsystem or pathway that their identifiers have in BiGG, VMH, KEGG or MetaCyc, so a group may be only a fragment of its pathway.

1. Cytochrome oxidase bd (ubiquinol-8: 2 protons)
   2 H+ [cytosol] + 0.5 O2 [cytosol] + Ubiquinol-8 [cytosol] → H2O [cytosol] + Ubiquinone-8 [cytosol] + 2 H+ [extracellular space]
   Genes: WP_018406348.1 and WP_018406349.1

2. Cytochrome oxidase bd (ubiquinol-8: 2 protons) (periplasm)
   2 H+ [cytosol] + 0.5 O2 [cytosol] + Ubiquinol-8 [cytosol] → H2O [cytosol] + Ubiquinone-8 [cytosol] + 2 H+ [periplasm]
   Genes: WP_018406348.1 and WP_018406349.1

3. Glycerol-3-phosphate dehydrogenase (ubiquinone-8)
   Glycerol 3-phosphate + Ubiquinone-8 → Dihydroxyacetone phosphate + Ubiquinol-8  (cytosol)
   Genes: WP_018408768.1

4. L-Lactate dehydrogenase (ubiquinone), EC 1.1.2.3
   L-Lactate + Ubiquinone-8 → Pyruvate + Ubiquinol-8  (cytosol)
   Genes: WP_018409031.1

5. NADH dehydrogenase (ubiquinone-8 )
   H+ + Nicotinamide adenine dinucleotide - reduced + Ubiquinone-8 → Nicotinamide adenine dinucleotide + Ubiquinol-8  (cytosol)
   Genes: WP_018407015.1

6. NADPH Quinone Reductase (Ubiquinone-8)
   H+ + Nicotinamide adenine dinucleotide phosphate - reduced + Ubiquinone-8 → Nicotinamide adenine dinucleotide phosphate + Ubiquinol-8  (cytosol)
   Genes: WP_018408740.1

7. NAD transhydrogenase, EC 1.6.1.3
   Nicotinamide adenine dinucleotide + Nicotinamide adenine dinucleotide phosphate - reduced → Nicotinamide adenine dinucleotide - reduced + Nicotinamide adenine dinucleotide phosphate  (cytosol)
   Genes: WP_018406075.1 and WP_018406077.1

8. NAD(P) transhydrogenase, EC 1.6.1.1
   Nicotinamide adenine dinucleotide - reduced [cytosol] + Nicotinamide adenine dinucleotide phosphate [cytosol] + 2 H+ [extracellular space] → 2 H+ [cytosol] + Nicotinamide adenine dinucleotide [cytosol] + Nicotinamide adenine dinucleotide phosphate - reduced [cytosol]
   Genes: WP_018406075.1 and WP_018406077.1

9. NAD(P) transhydrogenase (periplasm), EC 1.6.1.1
   Nicotinamide adenine dinucleotide - reduced [cytosol] + Nicotinamide adenine dinucleotide phosphate [cytosol] + 2 H+ [periplasm] → 2 H+ [cytosol] + Nicotinamide adenine dinucleotide [cytosol] + Nicotinamide adenine dinucleotide phosphate - reduced [cytosol]
   Genes: WP_018406075.1 and WP_018406077.1

10. Thioredoxin reductase (NADPH), EC 1.8.1.9
   H+ + Nicotinamide adenine dinucleotide phosphate - reduced + Oxidized thioredoxin → Nicotinamide adenine dinucleotide phosphate + Reduced thioredoxin  (cytosol)
   Genes: WP_018406212.1 or WP_018407718.1 or WP_040573408.1 or (WP_018407718.1 and WP_018408946.1) or (WP_018407718.1 and WP_040573408.1)

11. Cytochrome oxidase bd (menaquinol-8: 2 protons) (periplasm)
   2 H+ [cytosol] + Menaquinol 8 [cytosol] + 0.5 O2 [cytosol] → H2O [cytosol] + Menaquinone 8 [cytosol] + 2 H+ [periplasm]
   Genes: WP_018406348.1 and WP_018406349.1

12. L-Lactate dehydrogenase (menaquinone), EC 1.1.2.3
   L-Lactate + Menaquinone 8 → Menaquinol 8 + Pyruvate  (cytosol)
   Genes: WP_018409031.1

13. Tetrathionate Dehydrogenase menaquinone 8  periplasm
   Menaquinol 8 [cytosol] + Tetrathionate [periplasm] → Menaquinone 8 [cytosol] + 2 H+ [periplasm] + 2 Thiosulfate [periplasm]

Genes: WP_018406348.1, WP_018406349.1, WP_018408768.1, WP_018409031.1, WP_018407015.1, WP_018408740.1, WP_018406075.1, WP_018406077.1, WP_018406212.1, WP_018407718.1, WP_040573408.1, WP_018408946.1

Subsystem: Oxidative Phosphorylation